A KEGG organism pathway
Organism: Thermocrinis ruber (Prokaryotes > Bacteria > Aquificota > Thermocrinis)
Derived from the reference map by orthology, which does not show that the pathway is active here.

Interactions and regulation (reference wiring, genes placed by orthology)
* beta-Lactam antibiotics inhibits THERU_06120 [mrcA], THERU_01175 [mrdA], THERU_06450 [ftsI] and the complex of THERU_07850 [acrB] + THERU_00485 [acrA]/THERU_07845 [acrA] + THERU_00470 [tolC]/THERU_00480 [tolC]/THERU_07840 [tolC].

Genes
* THERU_00485: cation transporter [K03585]
* THERU_07845: acriflavin resistance protein [K03585]
* THERU_00690: acriflavine resistance protein
* THERU_07850: multidrug transporter AcrB [K18138]
* THERU_00470: transporter [K12340]
* THERU_00480: transporter [K12340]
* THERU_07840: transporter [K12340]
* THERU_06120: peptidase [K05366; EC 2.4.99.28, 3.4.16.4]
* THERU_01175: penicillin-binding protein 2 [K05515; EC 3.4.16.4]
* THERU_06450: peptidoglycan glycosyltransferase [K03587; EC 3.4.16.4]

The pathway described above: beta-Lactam resistance - Thermocrinis ruber
KEGG pathway trd01501
Class: Human Diseases > Drug resistance: antimicrobial
